Lysine biosynthesis - Dissulfurispira thermophila
KEGG pathway dtp00300
Organism: Dissulfurispira thermophila (Prokaryotes > Bacteria > Nitrospirota > Dissulfurispira)
The steps and any description are KEGG's general ones. This genome's genes are matched to them by orthology.
Class: Metabolism > Amino acid metabolism

Lysine biosynthesis, DAP aminotransferase pathway, aspartate => lysine (module M00527, complete in this genome)
1) L-Aspartate => 4-Phospho-L-aspartate. ATP + L-Aspartate <=> ADP + 4-Phospho-L-aspartate (R00480, EC 2.7.2.4). Catalysed by aspartate kinase: JZK55_04070.
2) 4-Phospho-L-aspartate => L-Aspartate 4-semialdehyde. L-Aspartate 4-semialdehyde + Orthophosphate + NADP+ <=> 4-Phospho-L-aspartate + NADPH + H+ (R02291, EC 1.2.1.11). Catalysed by aspartate-semialdehyde dehydrogenase: asd (JZK55_22870).
3) L-Aspartate 4-semialdehyde => (2S,4S)-4-Hydroxy-2,3,4,5-tetrahydrodipicolinate. L-Aspartate 4-semialdehyde + Pyruvate <=> (2S,4S)-4-Hydroxy-2,3,4,5-tetrahydrodipicolinate + H2O (R10147, EC 4.3.3.7). Catalysed by 4-hydroxy-tetrahydrodipicolinate synthase: dapA (JZK55_03220).
4) (2S,4S)-4-Hydroxy-2,3,4,5-tetrahydrodipicolinate => 2,3,4,5-Tetrahydrodipicolinate. 2,3,4,5-Tetrahydrodipicolinate + NAD+ + H2O <=> (2S,4S)-4-Hydroxy-2,3,4,5-tetrahydrodipicolinate + NADH + H+ (R04198, EC 1.17.1.8). Catalysed by 4-hydroxy-tetrahydrodipicolinate reductase: dapB1 (JZK55_11720). Alternatively: 2,3,4,5-Tetrahydrodipicolinate + NADP+ + H2O <=> (2S,4S)-4-Hydroxy-2,3,4,5-tetrahydrodipicolinate + NADPH + H+ (R04199, EC 1.17.1.8). Catalysed by 4-hydroxy-tetrahydrodipicolinate reductase: dapB1.
5) 2,3,4,5-Tetrahydrodipicolinate <=> LL-2,6-Diaminoheptanedioate. LL-2,6-Diaminoheptanedioate + 2-Oxoglutarate <=> 2,3,4,5-Tetrahydrodipicolinate + L-Glutamate + H2O (R07613, EC 2.6.1.83). Catalysed by LL-diaminopimelate aminotransferase: JZK55_22970.
6) LL-2,6-Diaminoheptanedioate <=> meso-2,6-Diaminoheptanedioate (R02735, EC 5.1.1.7). Catalysed by diaminopimelate epimerase: dapF (JZK55_03240).
7) meso-2,6-Diaminoheptanedioate => L-Lysine. meso-2,6-Diaminoheptanedioate <=> L-Lysine + CO2 (R00451, EC 4.1.1.20). Catalysed by diaminopimelate decarboxylase: lysA (JZK55_03250).

Further reactions
  N-Succinyl-2-L-amino-6-oxoheptanedioate <=> N-Succinyl-LL-2,6-diaminoheptanedioate. N-Succinyl-LL-2,6-diaminoheptanedioate + 2-Oxoglutarate <=> N-Succinyl-2-L-amino-6-oxoheptanedioate + L-Glutamate (R04475, EC 2.6.1.17). Catalysed by acetylornithine/N-succinyldiaminopimelate aminotransferase: argD (JZK55_05680).
  meso-2,6-Diaminoheptanedioate => UDP-N-acetylmuramoyl-L-alanyl-gamma-D-glutamyl-meso-2,6-diaminopimelate. ATP + UDP-N-acetylmuramoyl-L-alanyl-D-glutamate + meso-2,6-Diaminoheptanedioate <=> ADP + Orthophosphate + UDP-N-acetylmuramoyl-L-alanyl-gamma-D-glutamyl-meso-2,6-diaminopimelate (R02788, EC 6.3.2.13). Catalysed by UDP-N-acetylmuramoyl-L-alanyl-D-glutamate--2,6-diaminopimelate ligase: murE (JZK55_07740).
  UDP-N-acetylmuramoyl-L-alanyl-gamma-D-glutamyl-meso-2,6-diaminopimelate => UDP-N-acetylmuramoyl-L-alanyl-D-glutamyl-6-carboxy-L-lysyl-D-alanyl-D-alanine. ATP + UDP-N-acetylmuramoyl-L-alanyl-gamma-D-glutamyl-meso-2,6-diaminopimelate + D-Alanyl-D-alanine <=> ADP + Orthophosphate + UDP-N-acetylmuramoyl-L-alanyl-D-glutamyl-6-carboxy-L-lysyl-D-alanyl-D-alanine (R04617, EC 6.3.2.10). Catalysed by UDP-N-acetylmuramoyl-tripeptide--D-alanyl-D-alanine ligase: murF (JZK55_07750).
  L-Homoserine <=> L-Aspartate 4-semialdehyde. L-Homoserine + NAD+ <=> L-Aspartate 4-semialdehyde + NADH + H+ (R01773, EC 1.1.1.3). Catalysed by homoserine dehydrogenase: JZK55_03950.
  L-Homoserine <=> L-Aspartate 4-semialdehyde. L-Homoserine + NADP+ <=> L-Aspartate 4-semialdehyde + NADPH + H+ (R01775, EC 1.1.1.3). Catalysed by homoserine dehydrogenase: JZK55_03950.

Modules complete in this genome
  Lysine biosynthesis, DAP aminotransferase pathway, aspartate => lysine (M00527)
